Organism: Cucumis sativus L.
Source: MapMan bin assignment (PLAZA 5.0)

Genes assigned to this bin (1):
- CsaV3_3G016470

MapMan bin: Protein homeostasis > proteolysis > metallopeptidase activities > M48 families > zinc metalloprotease (OMA1)
Identifier: 19.4.5.5.3
Parent bin: Protein homeostasis > proteolysis > metallopeptidase activities > M48 families
